Gemmobacter-aquarius (paromita98/RECONSTRUCTION-OF-GENOME-SCALE-METABOLIC-MODEL): sulfide oxidation III (to sulfite)
Organism: Paragemmobacter aquarius
3 reactions.

- H2O + O2 + S -> H+ + Sulfite in the cytosol. Sulfur:oxygen oxidoreductase (EC 1.13.11.18), no gene assigned.
- H2O + O2 + S-Sulfanylglutathione -> 2 H+ + GSH + Sulfite in the cytosol. S-sulfanylglutathione:oxygen oxidoreductase (EC 1.13.11.18), no gene assigned. KEGG R08678; MetaNetX MNXR112193.
- H+ + GSH + S <-> S-Sulfanylglutathione in the cytosol. R08677 (EC 1.13.11.18), no gene assigned.